Pathway: Acarbose and validamycin biosynthesis - Corynebacterium hadale
KEGG pathway chad00525
Organism: Corynebacterium hadale (Prokaryotes > Bacteria > Actinomycetota > Corynebacterium)
Derived from the reference map by orthology, which does not show that the pathway is active here.
Class: Metabolism > Biosynthesis of other secondary metabolites

[Reactions]
* D-Glucose 1-phosphate => dTDP-glucose. dTTP + D-Glucose 1-phosphate <=> Diphosphate + dTDP-glucose (R02328, EC 2.7.7.24). Catalysed by glucose-1-phosphate thymidylyltransferase: rmlA (CHAD_01050).
* dTDP-glucose => dTDP-4-oxo-6-deoxy-D-glucose. dTDP-glucose <=> dTDP-4-oxo-6-deoxy-D-glucose + H2O (R06513, EC 4.2.1.46). Catalysed by dTDP-glucose 4,6-dehydratase: rmlB (CHAD_01065).
